Organism: Pseudomonas palleroniana. Proteins placed by automatic annotation (unreviewed entries).

Sub-pathway: CMP-3-deoxy-D-manno-octulosonate from 3-deoxy-D-manno-octulosonate and CTP
Step 1 of 1: 3-deoxy-manno-octulosonate cytidylyltransferase (EC 2.7.7.38). Genes: kdsB (C9383_24785, A0A1H5NKC7)
  3-deoxy-alpha-D-manno-oct-2-ulosonate + CTP = CMP-3-deoxy-beta-D-manno-octulosonate + diphosphate [RHEA:23448]

Pathway: CMP-3-deoxy-D-manno-octulosonate biosynthesis (nucleotide-sugar biosynthesis) in Pseudomonas palleroniana.
